Organism: Setaria viridis
Source: MapMan bin assignment (PLAZA 5.0)

Genes assigned to this bin (1):
- LOC117841067 (PHD finger protein MALE MEIOCYTE DEATH 1)

MapMan bin: Cell cycle organisation > mitosis and meiosis > meiotic recombination > meiotic initiation > transcription factor (MMD1/DUET)
Identifier: 13.3.5.1.3
Parent bin: Cell cycle organisation > mitosis and meiosis > meiotic recombination > meiotic initiation
